Mureine biosynthesis in Glutamicibacter arilaitensis Re117

Genome GCF_000197735.1 (Actinomycetota); 11 of 11 orthologous groups present.

- MurA, UDP-N-acetylglucosamine enolpyruvyl transferase (COG0766; EC 2.5.1.7): AARI_RS07885 (WP_013348788.1, 439 aa)
  phosphoenolpyruvate + UDP-N-acetyl-alpha-D-glucosamine = UDP-N-acetyl-3-O-(1-carboxyvinyl)-alpha-D-glucosamine + phosphate
- MurB, UDP-N-acetylmuramate dehydrogenase (COG0812; 1.3.1.98): AARI_RS12920 (WP_013349726.1, 353 aa)
  UDP-N-acetyl-alpha-D-muramate + NADP(+) = UDP-N-acetyl-3-O-(1-carboxyvinyl)-alpha-D-glucosamine + NADPH + H(+)
- MurC, UDP-N-acetylmuramate-alanine ligase (COG0773; EC 6.3.2.8): AARI_RS11265 (WP_013349416.1, 465 aa)
  UDP-N-acetyl-alpha-D-muramate + L-alanine + ATP = UDP-N-acetyl-alpha-D-muramoyl-L-alanine + ADP + phosphate + H(+)
- MurD, UDP-N-acetylmuramoylalanine-D-glutamate ligase (COG0771; EC 6.3.2.9): AARI_RS11280 (WP_049862629.1, 514 aa)
  UDP-N-acetyl-alpha-D-muramoyl-L-alanine + D-glutamate + ATP = UDP-N-acetyl-alpha-D-muramoyl-L-alanyl-D-glutamate + ADP + phosphate + H(+)
- MurE, UDP-N-acetylmuramyl tripeptide synthase (COG0769; EC 6.3.2.13): AARI_RS11295 (WP_013349422.1, 530 aa)
  UDP-N-acetyl-alpha-D-muramoyl-L-alanyl-D-glutamate + meso-2,6-diaminopimelate + ATP = UDP-N-acetyl-alpha-D-muramoyl-L-alanyl-gamma-D-glutamyl-meso-2,6-diaminopimelate + ADP + phosphate + H(+)
- MurF, UDP-N-acetylmuramyl pentapeptide synthase (COG0770; EC 6.3.2.10): AARI_RS11290 (WP_013349421.1, 485 aa)
  UDP-N-acetyl-alpha-D-muramoyl-L-alanyl-gamma-D-glutamyl-L-lysine + D-alanyl-D-alanine + ATP = UDP-N-acetyl-alpha-D-muramoyl-L-alanyl-gamma-D-glutamyl-L-lysyl-D-alanyl-D-alanine + ADP + phosphate + H(+)
- Rfe, UDP-N-acetylmuramyl pentapeptide phosphotransferase/UDP-N-acetylglucosamine-1-phosphate transferase (COG0472; EC 2.7.8.13): AARI_RS06940 (WP_013348618.1, 373 aa), AARI_RS11285 (WP_013349420.1, 367 aa)
  UDP-N-acetyl-alpha-D-muramoyl-L-alanyl-gamma-D-glutamyl-L-lysyl-D-alanyl-D-alanine + di-trans,octa-cis-undecaprenyl phosphate = Mur2Ac(oyl-L-Ala-gamma-D-Glu-L-Lys-D-Ala-D-Ala)-di-trans,octa-cis-undecaprenyl diphosphate + UMP
- MurG, UDP-N-acetylglucosamine:LPS N-acetylglucosamine transferase (COG0707; EC 2.4.1.227): AARI_RS11270 (WP_013349417.1, 373 aa), AARI_RS19215 (WP_013348754.1, 150 aa)
  Mur2Ac(oyl-L-Ala-gamma-D-Glu-L-Lys-D-Ala-D-Ala)-di-trans,octa-cis-undecaprenyl diphosphate + UDP-N-acetyl-alpha-D-glucosamine = beta-D-GlcNAc-(1->4)-Mur2Ac(oyl-L-Ala-gamma-D-Glu-L-Lys-D-Ala-D-Ala)-di-trans,octa-cis-undecaprenyl diphosphate + UDP + H(+)
- MurI, Glutamate racemase (COG0796; EC 5.1.1.3): AARI_RS07070 (WP_013348645.1, 307 aa)
  L-glutamate = D-glutamate
- DdlA, D-alanine-D-alanine ligase (COG1181; EC 6.3.2.4): AARI_RS07900 (WP_013348791.1, 370 aa)
  2 D-alanine + ATP = D-alanyl-D-alanine + ADP + phosphate + H(+)
- Alr, Alanine racemase (COG0787; EC 5.1.1.1): AARI_RS12510 (WP_013349643.1, 399 aa)
  L-alanine = D-alanine
